A KEGG organism pathway
Organism: Micromonospora endophytica (Prokaryotes > Bacteria > Actinomycetota > Micromonospora)
Projected from a reference pathway through KEGG orthologs, so not all of it need apply to this organism.
Only part of this genome's gene assignments is listed here.

## Reaction sequence 1
Step 1: D-Glucose 1-phosphate => dTDP-glucose. dTTP + D-Glucose 1-phosphate <=> Diphosphate + dTDP-glucose (R02328, EC 2.7.7.24). Catalysed by glucose-1-phosphate thymidylyltransferase: rmlA (Jiend_63010).
Step 2: dTDP-glucose => dTDP-4-oxo-6-deoxy-D-glucose. dTDP-glucose <=> dTDP-4-oxo-6-deoxy-D-glucose + H2O (R06513, EC 4.2.1.46). Catalysed by dTDP-glucose 4,6-dehydratase: Jiend_29420, rfbB_1 (Jiend_51560), rfbB_2 (Jiend_63020).
Step 3: dTDP-4-oxo-6-deoxy-D-glucose <=> dTDP-4-dehydro-beta-L-rhamnose (R06514, EC 5.1.3.13). Catalysed by dTDP-4-dehydrorhamnose 3,5-epimerase: rmlC (Jiend_63000).
Step 4: dTDP-4-dehydro-beta-L-rhamnose => dTDP-L-rhamnose. dTDP-L-rhamnose + NADP+ <=> dTDP-4-dehydro-beta-L-rhamnose + NADPH + H+ (R02777, EC 1.1.1.133). Catalysed by dTDP-4-dehydrorhamnose reductase: Jiend_06920, Jiend_08500, rmlD (Jiend_63030).

## Reaction sequence 2
Step 1: D-Fructose 6-phosphate => D-Mannose 6-phosphate. D-Mannose 6-phosphate <=> D-Fructose 6-phosphate (R00772, EC 5.3.1.8). Catalysed by mannose-6-phosphate isomerase: manA_1 (Jiend_10130), manA_2 (Jiend_18640); glucose/mannose-6-phosphate isomerase: Jiend_18660.
Step 2: D-Mannose 6-phosphate <=> D-Mannose 1-phosphate (R01818, EC 5.4.2.8). Catalysed by phosphomannomutase: manB (Jiend_18680), Jiend_20420.
Step 3: D-Mannose 1-phosphate <=> GDP-mannose. GTP + D-Mannose 1-phosphate <=> Diphosphate + GDP-mannose (R00885, EC 2.7.7.13). Catalysed by mannose-1-phosphate guanylyltransferase: Jiend_19080.
Step 4: GDP-mannose => GDP-4-dehydro-6-deoxy-D-mannose. GDP-mannose <=> GDP-4-dehydro-6-deoxy-D-mannose + H2O (R00888, EC 4.2.1.47). Catalysed by GDPmannose 4,6-dehydratase: Jiend_08630.
Step 5: GDP-4-dehydro-6-deoxy-D-mannose => GDP-4-amino-4,6-dideoxy-alpha-D-mannose. GDP-4-amino-4,6-dideoxy-alpha-D-mannose + 2-Oxoglutarate <=> GDP-4-dehydro-6-deoxy-D-mannose + L-Glutamate (R10460, EC 2.6.1.102). Catalysed by perosamine synthetase: per (Jiend_08670).

## Reaction sequence 3 (genes listed for only part of it)
Step 1: Sedoheptulose 7-phosphate <=> D-glycero-beta-D-manno-Heptose 7-phosphate (R05645, EC 5.3.1.28). Catalysed by D-sedoheptulose 7-phosphate isomerase: gmhA (Jiend_07860).
Step 2: D-glycero-beta-D-manno-Heptose 7-phosphate => D-glycero-beta-D-manno-Heptose 1,7-bisphosphate. ATP + D-glycero-beta-D-manno-Heptose 7-phosphate <=> ADP + D-glycero-beta-D-manno-Heptose 1,7-bisphosphate (R05646, EC 2.7.1.167). Catalysed by D-beta-D-heptose 7-phosphate kinase / D-beta-D-heptose 1-phosphate adenosyltransferase: hldE (Jiend_07850), Jiend_23680.
Step 3: D-glycero-beta-D-manno-Heptose 1,7-bisphosphate => D-glycero-beta-D-manno-Heptose 1-phosphate. Reaction R05647.
Step 4: D-glycero-beta-D-manno-Heptose 1-phosphate => ADP-D-glycero-beta-D-manno-heptose. ATP + D-glycero-beta-D-manno-Heptose 1-phosphate <=> Diphosphate + ADP-D-glycero-beta-D-manno-heptose (R05644, EC 2.7.7.70). Catalysed by D-beta-D-heptose 7-phosphate kinase / D-beta-D-heptose 1-phosphate adenosyltransferase: hldE, Jiend_23680.
Step 5: ADP-D-glycero-beta-D-manno-heptose => ADP-L-glycero-beta-D-manno-heptose. Reaction R05176.

## Reaction sequence 4 (genes listed for only part of it)
Step 1: UDP-N-acetyl-alpha-D-glucosamine => UDP-2-acetamido-2,6-dideoxy-beta-L-arabino-hexos-4-ulose. UDP-N-acetyl-alpha-D-glucosamine <=> UDP-2-acetamido-2,6-dideoxy-beta-L-arabino-hexos-4-ulose + H2O (R09697, EC 4.2.1.115). Catalysed by UDP-N-acetylglucosamine 4,6-dehydratase: fnlA (Jiend_08490), rkpL (Jiend_09170).
Step 2: UDP-2-acetamido-2,6-dideoxy-beta-L-arabino-hexos-4-ulose => UDP-2-acetamido-2,6-dideoxy-beta-L-lyxo-4-hexulose. Reaction R12553.
Step 3: UDP-2-acetamido-2,6-dideoxy-beta-L-lyxo-4-hexulose => UDP-2-acetamido-2,6-dideoxy-beta-L-talose. Reaction R12552.
Step 4: UDP-2-acetamido-2,6-dideoxy-beta-L-talose <=> UDP-N-acetyl-beta-L-fucosamine (R10676, EC 5.1.3.28). Catalysed by UDP-N-acetyl-L-fucosamine synthase: rffE (Jiend_08610).

## Further reactions
* UDP-glucose => UDP-glucuronate. UDP-glucose + H2O + 2 NAD+ <=> UDP-glucuronate + 2 NADH + 2 H+ (R00286, EC 1.1.1.22). Catalysed by UDPglucose 6-dehydrogenase: Jiend_19150, Jiend_51570.
* CDP-3,6-dideoxy-D-glucose <=> CDP-3,6-dideoxy-D-mannose (R04266, EC 5.1.3.10). Catalysed by CDP-paratose 2-epimerase: Jiend_27840.
* UDP-N-acetyl-alpha-D-glucosamine => UDP-N-acetyl-2-amino-2-deoxy-D-glucuronate. UDP-N-acetyl-alpha-D-glucosamine + 2 NAD+ + H2O <=> UDP-N-acetyl-2-amino-2-deoxy-D-glucuronate + 2 NADH + 2 H+ (R00421, EC 1.1.1.136). Catalysed by UDP-N-acetyl-D-glucosamine dehydrogenase: Jiend_00980, Jiend_51280, Jiend_55680.
* UDP-2-acetamido-3-amino-2,3-dideoxy-alpha-D-glucuronate => UDP-2,3-diacetamido-2,3-dideoxy-alpha-D-glucuronate. Acetyl-CoA + UDP-2-acetamido-3-amino-2,3-dideoxy-alpha-D-glucuronate <=> CoA + UDP-2,3-diacetamido-2,3-dideoxy-alpha-D-glucuronate (R10100, EC 2.3.1.201). Catalysed by UDP-2-acetamido-3-amino-2,3-dideoxy-glucuronate N-acetyltransferase: Jiend_08890.
* Sedoheptulose 7-phosphate <=> D-glycero-alpha-D-manno-Heptose 7-phosphate (R09769, EC 5.3.1.28). Catalysed by D-sedoheptulose 7-phosphate isomerase: gmhA.
* D-Glucose 1-phosphate <=> UDP-glucose. UTP + D-Glucose 1-phosphate <=> Diphosphate + UDP-glucose (R00289, EC 2.7.7.9). Catalysed by UTP--glucose-1-phosphate uridylyltransferase: Jiend_21350.
* N-Acetyl-alpha-D-glucosamine 1-phosphate => UDP-N-acetyl-alpha-D-glucosamine. UTP + N-Acetyl-alpha-D-glucosamine 1-phosphate <=> Diphosphate + UDP-N-acetyl-alpha-D-glucosamine (R00416, EC 2.7.7.23). Catalysed by bifunctional UDP-N-acetylglucosamine pyrophosphorylase / glucosamine-1-phosphate N-acetyltransferase: glmU (Jiend_20980).

Name of this pathway: O-Antigen nucleotide sugar biosynthesis - Micromonospora endophytica
KEGG pathway meno00541
Class: Metabolism > Glycan biosynthesis and metabolism

## Modules complete in this genome
* dTDP-L-Rha biosynthesis, Glc-1P => dTDP-L-Rha (M00793)
* GDP-D-Rha4N biosynthesis, Fru-6P => GDP-D-Rha4N (M01006)
